LPS core biosynthesis in Sphingobacterium phlebotomi

Class: Bacterial outer membrane biogenesis. Proteins placed by automatic annotation (unreviewed entries).

Member: lipid IVA 3-deoxy-D-manno-octulosonic acid transferase (EC 2.4.99.12). Genes: FXV77_00980 (A0A5D4H9R0)
  lipid IVA (E. coli) + CMP-3-deoxy-beta-D-manno-octulosonate = alpha-Kdo-(2->6)-lipid IVA (E. coli) + CMP + H(+) [RHEA:28066]
